Organism: Homo sapiens

Components:
1. GRIN3B (Glutamate receptor ionotropic, NMDA 3B, UniProt O60391)
2. GRIN3A (Glutamate receptor ionotropic, NMDA 3A, UniProt Q8TCU5)

hu.MAP: huMAP3_04201.1
Evidence: machine learning method evidence used in automatic assertion (ECO:0008004)

Complex: Predicted complex GRIN3A-GRIN3B
Complex Portal accession: CPX-11988